# Streptomyces sp. AM8-1-1

Carbohydrate-active enzymes of this genome, by CAZy family (locus or protein name [GenBank protein]).
Taxonomy ID: 3075825
Lineage: cellular organisms; Bacteria; Bacillati; Actinomycetota; Actinomycetes; Kitasatosporales; Streptomycetaceae; Streptomyces; unclassified Streptomyces
Glycoside Hydrolases (GH) in 171 proteins; GlycosylTransferases (GT) in 64 proteins; Polysaccharide Lyases (PL) in 15 proteins; Carbohydrate Esterases (CE) in 12 proteins; Auxiliary Activitys (AA) in 2 proteins; Carbohydrate-Binding Modules (CBM) in 59 proteins

GH1
  RPQ02_30295 [WNO67808.1]
  RPQ02_27600 [WNO67309.1]
  RPQ02_25260 (fragment) [WNO66883.1]
  RPQ02_06400 [WNO63453.1]
  RPQ02_14840 [WNO64995.1]
GH2
  RPQ02_34070 [WNO68489.1]
  RPQ02_38100 [WNO69202.1]
  RPQ02_16410 [WNO65269.1]
  RPQ02_01650 [WNO62589.1]
  RPQ02_05835 [WNO63345.1]
GH3
  RPQ02_32650 [WNO68234.1]
  RPQ02_26195 [WNO67056.1]
  RPQ02_37725 [WNO70064.1]
  RPQ02_05795 [WNO63337.1]
  RPQ02_14665 [WNO64962.1]
  RPQ02_05880 [WNO63354.1]
GH4
  RPQ02_32780 [WNO68258.1]
  RPQ02_14215 [WNO64880.1]
  RPQ02_06535 [WNO63475.1]
GH5
  RPQ02_31630 [WNO68047.1]
  RPQ02_38065 [WNO69195.1]
GH6
  RPQ02_15050 [WNO65033.1]
GH6+CBM3
  RPQ02_12475 [WNO64563.1]
GH10
  RPQ02_05875 [WNO63353.1]
GH10+CBM2
  RPQ02_02785 [WNO62799.1]
GH11
  RPQ02_02435 [WNO69653.1]
GH12
  RPQ02_32615 [WNO68227.1]
GH12+CBM3
  RPQ02_12480 [WNO64564.1]
GH13
  RPQ02_30325 (TreY) [WNO67814.1]
  RPQ02_27090 [WNO67215.1]
  RPQ02_27085 (TreS) [WNO67214.1]
  RPQ02_37735 [WNO70065.1]
  RPQ02_12205 [WNO64511.1]
  RPQ02_04555 [WNO63105.1]
GH13+CBM20
  RPQ02_12195 [WNO64509.1]
GH13+CBM41+CBM41+CBM48+GH13
  RPQ02_12190 (PulA) [WNO64508.1]
GH15
  RPQ02_35425 [WNO68731.1]
  RPQ02_35395 [WNO68726.1]
  RPQ02_10090 [WNO64117.1]
  RPQ02_09080 [WNO63934.1]
  RPQ02_09755 [WNO64057.1]
GH16
  RPQ02_27050 [WNO69933.1]
  RPQ02_35900 [WNO68822.1]
GH16+CBM13
  RPQ02_36630 [WNO70043.1]
GH18
  RPQ02_34155 [WNO68503.1]
  RPQ02_31845 [WNO68085.1]
  RPQ02_25200 [WNO66875.1]
  RPQ02_07745 [WNO63693.1]
GH18+CBM5
  RPQ02_36115 [WNO68861.1]
GH20
  RPQ02_26135 [WNO67045.1]
  RPQ02_38280 [WNO69233.1]
  RPQ02_24225 [WNO66694.1]
  RPQ02_14795 [WNO64987.1]
  RPQ02_15695 [WNO65145.1]
GH23
  RPQ02_18910 [WNO65730.1]
GH25
  RPQ02_26485 [WNO67108.1]
  RPQ02_36660 [WNO68957.1]
GH26
  RPQ02_18620 [WNO65672.1]
GH27
  RPQ02_34925 [WNO68638.1]
GH27+CBM35
  RPQ02_35810 [WNO68805.1]
GH27+CBM51
  RPQ02_38885 [WNO69337.1]
  RPQ02_05435 [WNO63269.1]
GH28
  RPQ02_38060 [WNO69194.1]
  RPQ02_39525 [WNO69436.1]
GH29
  RPQ02_35870 [WNO68817.1]
  RPQ02_34130 [WNO68499.1]
  RPQ02_35945 [WNO68830.1]
  RPQ02_12130 [WNO64497.1]
GH30+CBM13
  RPQ02_27565 [WNO67302.1]
GH30+CBM32
  RPQ02_02495 [WNO62743.1]
GH31
  RPQ02_32655 (YicI) [WNO68235.1]
  RPQ02_32585 [WNO68223.1]
  RPQ02_06370 (YicI) [WNO63447.1]
  RPQ02_07570 [WNO63658.1]
GH31+CBM51
  RPQ02_08990 [WNO63917.1]
GH33
  RPQ02_36675 [WNO70045.1]
GH35
  RPQ02_11050 [WNO64293.1]
GH36
  RPQ02_35835 [WNO68810.1]
  RPQ02_33200 [WNO68333.1]
  RPQ02_34945 [WNO68642.1]
GH38
  RPQ02_30605 [WNO67863.1]
  RPQ02_31635 [WNO68048.1]
  RPQ02_01655 [WNO62590.1]
GH42
  RPQ02_37790 [WNO69144.1]
  RPQ02_32625 [WNO68229.1]
  RPQ02_10250 [WNO64147.1]
GH43+CBM91
  RPQ02_36880 [WNO68996.1]
  RPQ02_10370 [WNO64169.1]
GH46
  RPQ02_30910 [WNO67917.1]
  RPQ02_30905 [WNO67916.1]
GH47
  RPQ02_03470 [WNO69662.1]
GH48+CBM3
  RPQ02_12485 [WNO69761.1]
GH50
  RPQ02_38070 [WNO69196.1]
  RPQ02_38075 [WNO69197.1]
GH51
  RPQ02_38595 [WNO69289.1]
GH63
  RPQ02_04000 [WNO63012.1]
GH64
  RPQ02_27665 [WNO67322.1]
GH65
  RPQ02_35280 [WNO68705.1]
GH71
  RPQ02_06780 [WNO63522.1]
GH74
  RPQ02_32630 [WNO68230.1]
GH77
  RPQ02_14155 (MalQ) [WNO64868.1]
GH78
  RPQ02_02340 [WNO62714.1]
GH79
  RPQ02_37880 [WNO69160.1]
  RPQ02_37855 [WNO69155.1]
GH84+CBM32
  RPQ02_35605 [WNO68765.1]
  RPQ02_14165 [WNO64870.1]
GH87
  RPQ02_33935 [WNO68465.1]
GH87+CBM32
  RPQ02_31730 [WNO68064.1]
GH92
  RPQ02_36110 [WNO68860.1]
  RPQ02_34075 [WNO70014.1]
  RPQ02_35705 [WNO68785.1]
  RPQ02_29855 (fragment) [WNO67727.1]
  RPQ02_05840 [WNO63346.1]
  RPQ02_06470 [WNO63464.1]
GH95
  RPQ02_30575 [WNO69968.1]
  RPQ02_35805 [WNO68804.1]
  RPQ02_32620 [WNO68228.1]
  RPQ02_39540 [WNO69439.1]
  RPQ02_02615 [WNO62766.1]
GH97
  RPQ02_27475 [WNO69940.1]
GH101+CBM51
  RPQ02_27670 [WNO67323.1]
GH109
  RPQ02_36130 [WNO68864.1]
GH113
  RPQ02_18630 [WNO65674.1]
GH114
  RPQ02_11930 [WNO64460.1]
GH115
  RPQ02_05860 [WNO63350.1]
GH136
  RPQ02_34670 [WNO68598.1]
GH141
  RPQ02_39535 [WNO69438.1]
  RPQ02_33410 [WNO68371.1]
  RPQ02_30405 [WNO67830.1]
GH154
  RPQ02_33365 [WNO68363.1]
  RPQ02_33595 [WNO68405.1]
GH171
  RPQ02_09230 [WNO63961.1]
GH176
  RPQ02_02290 [WNO62704.1]
  RPQ02_04005 [WNO63013.1]
GH178
  RPQ02_12695 [WNO64600.1]
GH193
  RPQ02_25255 [WNO66882.1]
GH195+CBM32
  RPQ02_33940 [WNO68466.1]
GHnc
  RPQ02_32460 [WNO69992.1]
  RPQ02_38285 [WNO69234.1]
  RPQ02_03235 [WNO69658.1]
  RPQ02_16770 [WNO65337.1]
  RPQ02_30695 [WNO67879.1]
  RPQ02_27655 [WNO67320.1]
  RPQ02_09915 [WNO64084.1]
  RPQ02_02475 [WNO62739.1]
  RPQ02_14625 [WNO64954.1]
  RPQ02_10880 [WNO64264.1]
GHnc+CBM50
  RPQ02_16490 [WNO65285.1]
  RPQ02_16485 [WNO65284.1]
  RPQ02_34040 [WNO68483.1]
GT1
  RPQ02_08425 [WNO63812.1]
  RPQ02_03345 [WNO62902.1]
GT2
  RPQ02_16515 [WNO65290.1]
  RPQ02_18625 [WNO65673.1]
  RPQ02_20840 [WNO66067.1]
  RPQ02_19580 [WNO65839.1]
  RPQ02_33565 [WNO68399.1]
  RPQ02_20925 [WNO66083.1]
  RPQ02_33280 [WNO68348.1]
  RPQ02_24295 [WNO66706.1]
  RPQ02_15890 [WNO65181.1]
  RPQ02_01530 [WNO62566.1]
  RPQ02_16165 [WNO65231.1]
  RPQ02_02905 [WNO62823.1]
  RPQ02_15880 [WNO65179.1]
  RPQ02_15900 [WNO65183.1]
  RPQ02_15040 [WNO65031.1]
  RPQ02_07020 [WNO63564.1]
  RPQ02_13855 [WNO64811.1]
  RPQ02_05255 [WNO63235.1]
  RPQ02_15875 [WNO65178.1]
  RPQ02_13850 [WNO64810.1]
  RPQ02_07720 [WNO63688.1]
GT4
  RPQ02_34625 [WNO68591.1]
  RPQ02_06835 [WNO69696.1]
  RPQ02_33285 [WNO70006.1]
  RPQ02_29935 [WNO67739.1]
  RPQ02_21645 (MshA) [WNO66216.1]
  RPQ02_29940 [WNO67740.1]
  RPQ02_25800 [WNO69912.1]
  RPQ02_12705 [WNO64602.1]
  RPQ02_08155 [WNO63768.1]
  RPQ02_13860 [WNO64812.1]
  RPQ02_09770 [WNO64060.1]
  RPQ02_11720 [WNO64421.1]
  RPQ02_07665 [WNO63677.1]
  RPQ02_07660 [WNO63676.1]
  RPQ02_06810 [WNO63527.1]
GT8
  RPQ02_24285 [WNO66704.1]
GT20
  RPQ02_22065 [WNO66293.1]
GT28
  RPQ02_35330 [WNO68713.1]
  RPQ02_06295 [WNO63432.1]
  RPQ02_11455 (MurG) [WNO64370.1]
GT32+GT2+GT62
  RPQ02_02895 [WNO62821.1]
GT35
  RPQ02_27095 (GlgP) [WNO67216.1]
GT39
  RPQ02_16790 [WNO65341.1]
GT51
  RPQ02_18520 [WNO65654.1]
  RPQ02_20070 [WNO65923.1]
  RPQ02_25030 [WNO66843.1]
  RPQ02_15375 [WNO65089.1]
GT81
  RPQ02_22070 [WNO66294.1]
GT87
  RPQ02_34895 (fragment) [WNO70025.1]
  RPQ02_12830 (fragment) [WNO69766.1]
GT119
  RPQ02_26595 [WNO67128.1]
  RPQ02_20345 [WNO65974.1]
  RPQ02_13920 (RodA) [WNO64824.1]
  RPQ02_11460 (FtsW) [WNO64371.1]
GTnc
  RPQ02_33120 [WNO68319.1]
  RPQ02_12465 [WNO64561.1]
  RPQ02_16105 [WNO65219.1]
PL1
  RPQ02_01910 [WNO62637.1]
  RPQ02_10360 [WNO64167.1]
PL8
  RPQ02_33370 [WNO68364.1]
  RPQ02_35905 [WNO68823.1]
  RPQ02_33710 [WNO68426.1]
  RPQ02_33715 [WNO68427.1]
  RPQ02_06100 [WNO63397.1]
  RPQ02_02840 [WNO62810.1]
PL10
  RPQ02_07275 [WNO63610.1]
PL17
  RPQ02_02815 [WNO62805.1]
PL31
  RPQ02_10850 [WNO64258.1]
PL38
  RPQ02_07835 [WNO63710.1]
PL41
  RPQ02_02830 [WNO62808.1]
PLnc
  RPQ02_02820 (fragment) [WNO62806.1]
CE1
  RPQ02_12760 [WNO64613.1]
CE4
  RPQ02_26480 [WNO69923.1]
  RPQ02_35315 [WNO68710.1]
  RPQ02_33700 [WNO68424.1]
CE4+GT2
  RPQ02_15785 [WNO69802.1]
  RPQ02_31835 [WNO68083.1]
CE7
  RPQ02_08250 [WNO63784.1]
  RPQ02_02845 [WNO62811.1]
CE9
  RPQ02_22035 (NagA) [WNO66288.1]
CE14
  RPQ02_24645 (McA) [WNO66771.1]
  RPQ02_36190 [WNO68876.1]
  RPQ02_25425 (MshB) [WNO66915.1]
AA10
  RPQ02_09475 [WNO64007.1]
  RPQ02_15020 [WNO65028.1]
CBM2+GH18
  RPQ02_26810 [WNO67165.1]
  RPQ02_14860 [WNO64999.1]
CBM3+GHnc
  RPQ02_01535 [WNO62567.1]
CBM5+CBM5
  RPQ02_39475 [WNO69427.1]
CBM5+GH19
  RPQ02_21500 [WNO66192.1]
CBM6
  RPQ02_32320 [WNO68175.1]
  RPQ02_33450 [WNO68379.1]
CBM6+CBM6
  RPQ02_36415 [WNO68914.1]
CBM6+GH99
  RPQ02_36420 [WNO70042.1]
CBM11+GH3
  RPQ02_27605 [WNO67310.1]
CBM13
  RPQ02_29590 [WNO67676.1]
  RPQ02_32240 [WNO68160.1]
  RPQ02_34575 [WNO68583.1]
  RPQ02_25055 [WNO66848.1]
CBM13+GH18
  RPQ02_36625 [WNO68952.1]
CBM13+GH55
  RPQ02_34580 [WNO70018.1]
CBM13+PL3
  RPQ02_04750 [WNO63141.1]
CBM16+GH18
  RPQ02_28300 [WNO67435.1]
  RPQ02_24775 [WNO69903.1]
  RPQ02_06180 [WNO63412.1]
CBM32+CBM32+CBM32+GH2
  RPQ02_34920 [WNO68637.1]
CBM32+CBM32+CBM32+GH87
  RPQ02_04575 [WNO63109.1]
CBM32+CBM35+CBM35+GH29
  RPQ02_33625 [WNO68411.1]
CBM32+GH55
  RPQ02_06075 [WNO63392.1]
CBM35
  RPQ02_22020 [WNO66286.1]
CBM48+GH13
  RPQ02_27150 (GlgX) [WNO67227.1]
  RPQ02_27075 (GlgB) [WNO67212.1]
  RPQ02_30330 (GlgX) [WNO67815.1]
  RPQ02_30290 (TreZ) [WNO67807.1]
CBM50
  RPQ02_33205 [WNO68334.1]
CBM50+GHnc
  RPQ02_05110 [WNO63210.1]
CBM67+GH78
  RPQ02_02335 [WNO62713.1]
CBMnc
  RPQ02_05830 [WNO63344.1]